A KEGG organism pathway
Organism: Centruroides sculpturatus (bark scorpion) (Eukaryotes > Animals > other Arthropods > Chelicerates)
Genes are placed on KEGG's reference pathway by orthology. The organism may not use every step.

Reaction sequence 1 (genes listed for only part of it)
(1) D-Glucose 1-phosphate => UDP-glucose. UTP + D-Glucose 1-phosphate <=> Diphosphate + UDP-glucose (R00289, EC 2.7.7.9). Catalysed by UTP--glucose-1-phosphate uridylyltransferase: 111634955, 111637744.
(2) UDP-glucose => Amylose. UDP-glucose + Amylose <=> UDP + Amylose (R00292, EC 2.4.1.11). Catalysed by glycogen synthase: GlyS (111621747); glycogenin: Gyg (111628697), 111635053.
(3) From the substrate of step 1: D-Glucose 1-phosphate => ADP-glucose. Reaction R00948. No gene is listed for this step.
(4) ADP-glucose => Amylose. Reaction R02421. No gene is listed for this step.
(5) Amylose <=> Starch (R02110, EC 2.4.1.18). Catalysed by 1,4-alpha-glucan branching enzyme: AGBE (111620519).

Reaction sequence 2
(1) Starch => D-Glucose 1-phosphate. Starch + Orthophosphate <=> Amylose + D-Glucose 1-phosphate (R02111, EC 2.4.1.1). Catalysed by glycogen phosphorylase: 111629195; glycogen debranching enzyme: 111620046.
(2) D-Glucose 1-phosphate <=> D-Glucose 6-phosphate (R08639, EC 5.4.2.2). Catalysed by phosphoglucomutase: Pgm1 (111626556).

Further reactions
* D-Glucose => D-Glucose 6-phosphate. ATP + D-Glucose <=> ADP + D-Glucose 6-phosphate (R00299, EC 2.7.1.1). Catalysed by hexokinase: 111612375, 111620353, 111628066.
* D-Glucose 6-phosphate => D-Glucose. D-Glucose 6-phosphate + H2O <=> D-Glucose + Orthophosphate (R00303, EC 3.1.3.9). Catalysed by glucose-6-phosphatase: G6P (111625667).
* D-Glucose 6-phosphate <=> D-Fructose 6-phosphate (R00771, EC 5.3.1.9). Catalysed by glucose-6-phosphate isomerase: Pgi (111640819).
* Starch => D-Glucose. Starch + H2O <=> D-Glucose + Starch (R01790, EC 3.2.1.3). Catalysed by maltase-glucoamylase: 111623351.
* Starch <=> Dextrin + Maltose (R02112, EC 3.2.1.1). Catalysed by alpha-amylase: 111625568, 111626535.
* Maltose => D-Glucose. Maltose + H2O <=> 2 D-Glucose (R00028, EC 3.2.1.20). Catalysed by alpha-glucosidase: 111630209; maltase-glucoamylase: 111623351; lysosomal alpha-glucosidase: 111620835, 111621971, 111630665, 111636296, 111636297.
* Dextrin => D-Glucose. Dextrin + H2O <=> D-Glucose + Dextrin (R01791, EC 3.2.1.3). Catalysed by maltase-glucoamylase: 111623351.
* Maltodextrin => Maltose. Maltodextrin + H2O <=> Maltose (R11262, EC 3.2.1.1). Catalysed by alpha-amylase: 111625568, 111626535.
* UDP-glucose => D-Glucose 1-phosphate. UDP-glucose + H2O <=> UMP + D-Glucose 1-phosphate (R00287, EC 3.6.1.9). Catalysed by ectonucleotide pyrophosphatase/phosphodiesterase family member 1/3: 111620566, 111635281.
* Sucrose => D-Glucose + D-Fructose. Sucrose + H2O <=> D-Fructose + D-Glucose (R00801, EC 3.2.1.20). Catalysed by alpha-glucosidase: 111630209; maltase-glucoamylase: 111623351; lysosomal alpha-glucosidase: 111620835, 111621971, 111630665, 111636296, 111636297.
* D-Fructose => D-Fructose 6-phosphate. ATP + D-Fructose <=> ADP + D-Fructose 6-phosphate (R00760, EC 2.7.1.1). Catalysed by hexokinase: 111612375, 111620353, 111628066.

Other genes on the map
* Pgm2a (111632321): phosphoglucomutase-2-like [K15779; EC 5.4.2.2, 5.4.2.7]

Name of this pathway: Starch and sucrose metabolism - Centruroides sculpturatus (bark scorpion)
KEGG pathway cscu00500
Class: Metabolism > Carbohydrate metabolism

Modules complete in this genome
* Glycogen degradation, glycogen => glucose-6P (M00855)
* Glycogen biosynthesis, glucose-1P => glycogen/starch (M00854)
